A KEGG organism pathway
Organism: Acinetobacter colistiniresistens (Prokaryotes > Bacteria > other Gammaproteobacteria > Acinetobacter)
Projected from a reference pathway through KEGG orthologs, so not all of it need apply to this organism.

Reaction sequence 1
Step 1: Catechol => cis,cis-Muconate. Catechol + Oxygen <=> cis,cis-Muconate (R00817, EC 1.13.11.1). Catalysed by catechol 1,2-dioxygenase: catA (NQU59_16780).
Step 2: cis,cis-Muconate <=> (S)-5-Oxo-2,5-dihydrofuran-2-acetate (R06989, EC 5.5.1.1). Catalysed by muconate cycloisomerase: NQU59_16770.
Step 3: (S)-5-Oxo-2,5-dihydrofuran-2-acetate <=> 2-Oxo-2,3-dihydrofuran-5-acetate (R06990, EC 5.3.3.4). Catalysed by muconolactone D-isomerase: catC (NQU59_16775).
Step 4: 2-Oxo-2,3-dihydrofuran-5-acetate => 3-Oxoadipate. 2-Oxo-2,3-dihydrofuran-5-acetate + H2O <=> 3-Oxoadipate (R02991, EC 3.1.1.24). Catalysed by 3-oxoadipate enol-lactonase: pcaD (NQU59_15080), pcaD (NQU59_16800).

Further reactions
* Cyclohexane-1-carboxylate => trans-4-Hydroxycyclohexanecarboxylate. Cyclohexane-1-carboxylate + 2 Reduced ferredoxin + Oxygen + 2 H+ <=> trans-4-Hydroxycyclohexanecarboxylate + 2 Oxidized ferredoxin + H2O (R13327, EC 1.14.15.40). Catalysed by ferredoxin, 2Fe-2S: fdx (NQU59_10655).
* 3-Oxoadipate => 3-Oxoadipyl-CoA. Succinyl-CoA + 3-Oxoadipate <=> Succinate + 3-Oxoadipyl-CoA (R02990, EC 2.8.3.6). Catalysed by 3-oxoadipate CoA-transferase, alpha subunit: NQU59_15100, NQU59_16785; 3-oxoadipate CoA-transferase, beta subunit: NQU59_15095, NQU59_16790.
* 3-Oxoadipyl-CoA => Succinyl-CoA + Acetyl-CoA. Succinyl-CoA + Acetyl-CoA <=> CoA + 3-Oxoadipyl-CoA (R00829, EC 2.3.1.16, 2.3.1.174). Catalysed by acetyl-CoA acyltransferase: fadA (NQU59_01795); 3-oxoadipyl-CoA thiolase: pcaF (NQU59_12400), pcaF (NQU59_15090), pcaF (NQU59_16795).
* 3,4-Dihydroxybenzoate => 3-Carboxy-cis,cis-muconate. 3,4-Dihydroxybenzoate + Oxygen <=> 3-Carboxy-cis,cis-muconate (R01631, EC 1.13.11.3). Catalysed by protocatechuate 3,4-dioxygenase, alpha subunit: pcaG (NQU59_15060); protocatechuate 3,4-dioxygenase, beta subunit: pcaH (NQU59_15065).
* 3-Carboxy-cis,cis-muconate => 2-Carboxy-2,5-dihydro-5-oxofuran-2-acetate. 2-Carboxy-2,5-dihydro-5-oxofuran-2-acetate <=> 3-Carboxy-cis,cis-muconate (R03307, EC 5.5.1.2). Catalysed by 3-carboxy-cis,cis-muconate cycloisomerase: pcaB (NQU59_15085).
* 2-Carboxy-2,5-dihydro-5-oxofuran-2-acetate <=> 2-Oxo-2,3-dihydrofuran-5-acetate. 2-Carboxy-2,5-dihydro-5-oxofuran-2-acetate <=> 2-Oxo-2,3-dihydrofuran-5-acetate + CO2 (R03470, EC 4.1.1.44). Catalysed by 4-carboxymuconolactone decarboxylase: NQU59_00530, pcaC (NQU59_15070), NQU59_16700.
* 4-Hydroxybenzoate <=> 3,4-Dihydroxybenzoate. 4-Hydroxybenzoate + Oxygen + NADPH + H+ <=> 3,4-Dihydroxybenzoate + NADP+ + H2O (R01298, EC 1.14.13.2). Catalysed by p-hydroxybenzoate 3-monooxygenase: pobA (NQU59_12430).
* 3-Hydroxypimeloyl-CoA => 3-Oxopimeloyl-CoA. 3-Hydroxypimeloyl-CoA + NAD+ <=> 3-Oxopimeloyl-CoA + NADH + H+ (R05305, EC 1.1.1.35). Catalysed by 3-hydroxyacyl-CoA dehydrogenase / enoyl-CoA hydratase / 3-hydroxybutyryl-CoA epimerase: NQU59_06745; 3-hydroxyacyl-CoA dehydrogenase / enoyl-CoA hydratase / 3-hydroxybutyryl-CoA epimerase / enoyl-CoA isomerase: fadB (NQU59_01790).
* 3-Oxopimeloyl-CoA => Glutaryl-CoA. 3-Oxopimeloyl-CoA + CoA <=> Glutaryl-CoA + Acetyl-CoA (R05586, EC 2.3.1.16). Catalysed by acetyl-CoA acyltransferase: fadA.
* Crotonoyl-CoA => (S)-3-Hydroxybutanoyl-CoA. (S)-3-Hydroxybutanoyl-CoA <=> Crotonoyl-CoA + H2O (R03026, EC 4.2.1.17). Catalysed by enoyl-CoA hydratase: NQU59_02820, NQU59_12385; 3-hydroxyacyl-CoA dehydrogenase / enoyl-CoA hydratase / 3-hydroxybutyryl-CoA epimerase: NQU59_06745; 3-hydroxyacyl-CoA dehydrogenase / enoyl-CoA hydratase / 3-hydroxybutyryl-CoA epimerase / enoyl-CoA isomerase: fadB.
* (S)-3-Hydroxybutanoyl-CoA => Acetoacetyl-CoA. (S)-3-Hydroxybutanoyl-CoA + NADP+ <=> Acetoacetyl-CoA + NADPH + H+ (R01976, EC 1.1.1.157). Catalysed by 3-hydroxybutyryl-CoA dehydrogenase: NQU59_12395, NQU59_16865.
* Acetoacetyl-CoA => Acetyl-CoA. 2 Acetyl-CoA <=> CoA + Acetoacetyl-CoA (R00238, EC 2.3.1.16, 2.3.1.9). Catalysed by acetyl-CoA C-acetyltransferase: NQU59_06750, NQU59_06805, NQU59_10785; acetyl-CoA acyltransferase: fadA.

Compounds on the reference map, across all species
Pyruvate; Acetyl-CoA; Oxaloacetate; Acetaldehyde; Catechol; Succinyl-CoA; Phenol; 4-Hydroxybenzoate; Benzoate; 2,3-Dihydroxybenzoate; 3,4-Dihydroxybenzoate; Acetoacetyl-CoA; Benzoyl-CoA; Glutaryl-CoA; Hydroquinone; 3-Hydroxybenzoate; 2-Hydroxy-2,4-pentadienoate; 2,5-Dihydroxybenzoate; 2-Hydroxymuconate semialdehyde; 3-Oxoadipate; Crotonoyl-CoA; Pimeloyl-CoA; (S)-3-Hydroxybutanoyl-CoA; 3-Carboxy-cis,cis-muconate; 2-Carboxy-2,5-dihydro-5-oxofuran-2-acetate; Benzene; Resorcinol; 2-Maleylacetate; 3-Oxoadipyl-CoA; Glutaconyl-1-CoA; cis,cis-Muconate; 2-Hydroxymuconate; 4-Methoxybenzoate; Benzene-1,2,4-triol; 4-Hydroxybenzoyl-CoA; gamma-Oxalocrotonate; 2-Oxo-2,3-dihydrofuran-5-acetate; 4-Hydroxy-2-oxopentanoate; 2-Pyrone-4,6-dicarboxylate; 3-Hydroxy-cis,cis-muconate; 4-Oxocyclohexanecarboxylate; cis-1,2-Dihydrobenzene-1,2-diol; 4-Carboxy-4-hydroxy-2-oxoadipate; (1E,3E)-4-Hydroxybuta-1,3-diene-1,2,4-tricarboxylate; trans-4-Hydroxycyclohexanecarboxylate; (1E)-4-Oxobut-1-ene-1,2,4-tricarboxylate; 3-Carboxy-2-hydroxymuconate semialdehyde; 4-Carboxy-2-hydroxymuconate semialdehyde; 3-Carboxy-2,5-dihydro-5-oxofuran-2-acetate; 2-Hydroxy-2-hydropyrone-4,6-dicarboxylate; Parapyruvate; 4-Methylene-2-oxoglutarate; (1R,6S)-1,6-Dihydroxycyclohexa-2,4-diene-1-carboxylate; Cyclohexa-1,5-diene-1-carbonyl-CoA; 2-Aminobenzenesulfonate; 3-Sulfocatechol; 3-Hydroxypimeloyl-CoA; 3-Oxopimeloyl-CoA; 6-Carboxyhex-2-enoyl-CoA; 6-Hydroxycyclohex-1-ene-1-carbonyl-CoA; Cyclohexa-2,5-diene-1-carbonyl-CoA; Cyclohexa-1,4-diene-1-carbonyl-CoA; Cyclohex-1-ene-1-carbonyl-CoA; 2-Hydroxycyclohexane-1-carbonyl-CoA; 2-Oxocyclohexane-1-carbonyl-CoA; 6-Oxocyclohex-1-ene-1-carbonyl-CoA; Cyclohexane-1-carboxylate; Cyclohexane-1-carbonyl-CoA; 5-Carboxy-2-pentenoyl-CoA; (S)-5-Oxo-2,5-dihydrofuran-2-acetate; 3,4-Didehydroadipyl-CoA; 3,4-Didehydroadipyl-CoA semialdehyde; 2,3-Epoxy-2,3-dihydrobenzoyl-CoA; 2,6-Dihydroxybenzoate; cis-4-Hydroxycyclohexane-1-carboxylate; 4-Oxocyclohex-2-ene-1-carboxylate; 4-Oxocyclohex-2,5-dienecarboxylate

This pathway is Benzoate degradation - Acinetobacter colistiniresistens.
KEGG pathway acoi00362
Class: Metabolism > Xenobiotics biodegradation and metabolism

Modules complete in this genome
* Catechol ortho-cleavage, catechol => 3-oxoadipate (M00568)

Related pathways
* Glycolysis / Gluconeogenesis; Citrate cycle (TCA cycle); Tyrosine metabolism; Phenylalanine metabolism; Chlorocyclohexane and chlorobenzene degradation; Aminobenzoate degradation; Folate biosynthesis
